Pyruvate fermentation to lactate in Paenibacillus larvae subsp. larvae DSM 25430

Class: Fermentation. Proteins placed by automatic annotation (unreviewed entries).

Sub-pathway: (S)-lactate from pyruvate
Step 1 of 1: L-lactate dehydrogenase (EC 1.1.1.27). Genes: ldhP (ERIC2_c28890, V9W9V9)
  (S)-lactate + NAD(+) = pyruvate + NADH + H(+) [RHEA:23444]
